Target: Gpm6b
Organism: Mus musculus (translated from human by orthology)
Identifier: P35803
Protein name: Neuronal membrane glycoprotein M6-b

Regulation collected from pathway and interaction resources:
- Ar (Androgen receptor) regulates transcription of Gpm6b [HTRIdb; PMID 20610535]